L-methionine biosynthesis via de novo pathway in Giesbergeria anulus

Class: Amino-acid biosynthesis. Proteins placed by automatic annotation (unreviewed entries).

Sub-pathway: L-homoserine from L-aspartate
Step 1 of 3: aspartate kinase (EC 2.7.2.4). Genes: SAMN02982919_01645 (A0A1H9KS97)
  L-aspartate + ATP = 4-phospho-L-aspartate + ADP [RHEA:23776]
Step 2 of 3: aspartate-semialdehyde dehydrogenase (EC 1.2.1.11). Genes: asd (SAMN02982919_01066, A0A1H9IAK4)
  L-aspartate 4-semialdehyde + phosphate + NADP(+) = 4-phospho-L-aspartate + NADPH + H(+) [RHEA:24284]

Sub-pathway: O-succinyl-L-homoserine from L-homoserine
Step 1 of 1: homoserine O-succinyltransferase (EC 2.3.1.46). Genes: metXS (SAMN02982919_02650, A0A1H9QEU8)
  L-homoserine + succinyl-CoA = O-succinyl-L-homoserine + CoA [RHEA:22008]

Sub-pathway: L-homocysteine from O-succinyl-L-homoserine
Step 1 of 1. Genes: metZ (SAMN02982919_00831, A0A1H9HJQ2)
  O-succinyl-L-homoserine + hydrogen sulfide = L-homocysteine + succinate [RHEA:27826]

Sub-pathway: L-methionine from L-homocysteine (MetE route)
Step 1 of 1: 5-methyltetrahydropteroyltriglutamate--homocysteine S-methyltransferase (EC 2.1.1.14). Genes: metE (SAMN02982919_00820, A0A1H9HIQ4)
  5-methyltetrahydropteroyltri-L-glutamate + L-homocysteine = tetrahydropteroyltri-L-glutamate + L-methionine [RHEA:21196]

Sub-pathway: L-methionine from L-homocysteine (MetH route)
Step 1 of 1: methionine synthase (EC 2.1.1.13). Genes: SAMN02982919_02502 (A0A1H9PQS3)
  (6S)-5-methyl-5,6,7,8-tetrahydrofolate + L-homocysteine = (6S)-5,6,7,8-tetrahydrofolate + L-methionine [RHEA:11172]

Not placed at a step:
Other members. Genes: SAMN02982919_01084 (A0A1H9ICH5)
